# Chromatin organisation > nucleosome remodeling > SWI/SNF chromatin remodeling complexes > core modules > component SWP73

Organism: Olea europaea
Source: MapMan bin assignment (PLAZA 5.0)

Genes assigned to this bin (3):
- Oeu013942.1
- Oeu035220.1
- Oeu037705.1

Identifier: 12.4.1.1.3
Parent bin: Chromatin organisation > nucleosome remodeling > SWI/SNF chromatin remodeling complexes > core modules
